Path2Models BMID000000142508: Carotenoid biosynthesis
Organism: Candida orthopsilosis (strain 90-125)
1 reaction and 1 gene.
The model assigns no subsystems; reactions are grouped by the KEGG pathway of their KEGG reaction, so a group may be only a fragment of its pathway. Arrows are two-way because the pipeline did not curate directions.

reaction | equation | compartment | EC | gene rule | PMID
MNXR59177_i: farnesyl-diphosphate:farnesyl-diphosphate farnesyltransferase | 2 Farnesyl diphosphate ⇌ diphosphate(3-) + presqualene diphosphate | intracellular | 2.5.1.-, 2.5.1.103, 2.5.1.21, 2.5.1.96 | ERG9 | -